Glycolysis in Clostridium tarantellae

Class: Carbohydrate degradation. Proteins placed by automatic annotation (unreviewed entries).

Sub-pathway: D-glyceraldehyde 3-phosphate and glycerone phosphate from D-glucose
Step 2 of 4: glucose-6-phosphate isomerase (EC 5.3.1.9). Genes: pgi (GBZ86_06295, A0A6I1MML0)
  alpha-D-glucose 6-phosphate = beta-D-fructose 6-phosphate [RHEA:11816]
Step 3 of 4: diphosphate--fructose-6-phosphate 1-phosphotransferase (EC 2.7.1.90). Genes: pfp (GBZ86_05560, A0A6I1MSK3)
  beta-D-fructose 6-phosphate + diphosphate = beta-D-fructose 1,6-bisphosphate + phosphate + H(+) [RHEA:13613]
Step 3 of 4: 6-phosphofructokinase (EC 2.7.1.11). Genes: pfkA (GBZ86_02800, A0A6I1MH33), pfkA (GBZ86_09910, A0A6I1MKL8)
  beta-D-fructose 6-phosphate + ATP = beta-D-fructose 1,6-bisphosphate + ADP + H(+) [RHEA:16109]

Sub-pathway: D-glyceraldehyde 3-phosphate from glycerone phosphate
Step 1 of 1: triose-phosphate isomerase (EC 5.3.1.1). Genes: tpiA (GBZ86_03275, A0A6I1MHB4)
  D-glyceraldehyde 3-phosphate = dihydroxyacetone phosphate [RHEA:18585]

Sub-pathway: pyruvate from D-glyceraldehyde 3-phosphate
Step 2 of 5: phosphoglycerate kinase (EC 2.7.2.3). Genes: pgk (GBZ86_03270, A0A6I1MIN6)
  (2R)-3-phosphoglycerate + ATP = (2R)-3-phospho-glyceroyl phosphate + ADP [RHEA:14801]
Step 3 of 5: phosphoglycerate mutase (2,3-diphosphoglycerate-dependent) (EC 5.4.2.11); phosphoglycerate mutase (2,3-diphosphoglycerate-independent) (EC 5.4.2.12). Genes: gpmI (GBZ86_03280, A0A6I1MGW0)
  (2R)-2-phosphoglycerate = (2R)-3-phosphoglycerate [RHEA:15901]
Step 4 of 5: phosphopyruvate hydratase (EC 4.2.1.11). Genes: eno (GBZ86_12445, A0A6I1MQM0)
  (2R)-2-phosphoglycerate = phosphoenolpyruvate + H2O [RHEA:10164]
Step 5 of 5: pyruvate kinase (EC 2.7.1.40). Genes: pyk (GBZ86_02795, A0A6I1MIE3), GBZ86_07565 (A0A6I1MKW4)
  pyruvate + ATP = phosphoenolpyruvate + ADP + H(+) [RHEA:18157]

Not placed at a step:
Other members. Genes: GBZ86_13715 (A0A6I1MPR0), GBZ86_10920 (A0A6I1MTS1)
